Organism: Arthrobacter woluwensis. Proteins placed by automatic annotation (unreviewed entries).

Other members. Genes: lspA (SAMN04489745_2381, A0A1H4QTJ3)

Pathway: lipoprotein biosynthesis (signal peptide cleavage) (protein modification) in Arthrobacter woluwensis.
